CoA synthesis in Roseburia intestinalis ERR2221171
Subsystem of AGORA2 Roseburia intestinalis ERR2221171, a genome-scale metabolic model of Roseburia intestinalis ERR2221171, version 2.01. It holds 10 reactions and 7 genes.

reaction | equation | compartment | EC | gene rule | PMID
ACPS1: acyl-carrier protein synthase | apoprotein + CoA => acyl carrier protein + H+ + adenosine 3,5-bismonophosphate(4-) | cytosol | 2.7.8.7 | - | -
MOHMT: 3-methyl-2-oxobutanoate hydroxymethyltransferase | 3-methyl-2-oxobutanoate + H2O + 5,10-Methylenetetrahydrofolate => 2-Dehydropantoate + 5,6,7,8-Tetrahydrofolate | cytosol | 2.1.2.11 | ERR2221171.contigs.RAST.CDS.371 | -
DPRr: 2 dehydropantoate 2 reductase | 2-Dehydropantoate + H+ + NADPH <=> NADP+ + (R)-Pantoate | cytosol | 1.1.1.169 | ERR2221171.contigs.RAST.CDS.2076 | -
PANTS: pantothenate synthase | beta-alanine + ATP + (R)-Pantoate => AMP + H+ + (R)-Pantothenate + Diphosphate | cytosol | 6.3.2.1 | ERR2221171.contigs.RAST.CDS.372 | -
PNTK: Pantothenate Kinase | ATP + (R)-Pantothenate => D-4-Phosphopantothenate + ADP + H+ | cytosol | 2.7.1.33 | ERR2221171.contigs.RAST.CDS.878 | -
PPNCL3: Phosphopantothenate-Cysteine Ligase | D-4-Phosphopantothenate + ATP + L-cysteine => N-((R)-4-Phosphopantothenoyl)-L-cysteine + AMP + H+ + Diphosphate | cytosol | 6.3.2.-, 6.3.2.5 | ERR2221171.contigs.RAST.CDS.290 | -
PPCDC: Phosphopantothenoylcysteine Decarboxylase | N-((R)-4-Phosphopantothenoyl)-L-cysteine + H+ => CO2 + Pantetheine 4-phosphate | cytosol | 4.1.1.36 | ERR2221171.contigs.RAST.CDS.290 and ERR2221171.contigs.RAST.CDS.290 | -
PTPAT: Phosphopantetheine Adenylyltransferase (Ec 2.7.7.3) | ATP + H+ + Pantetheine 4-phosphate => Dephospho-CoA + Diphosphate | cytosol | - | ERR2221171.contigs.RAST.CDS.2886 | -
DPCOAK: Dephospho Coenzyme A Kinase | ATP + Dephospho-CoA => ADP + CoA + H+ | cytosol | 2.7.1.24 | ERR2221171.contigs.RAST.CDS.1362 | -
r0671: (R)-4-Phosphopantothenate:L-Cysteine Ligase Ec:6.3.2.5 | D-4-Phosphopantothenate + CTP + L-cysteine => N-((R)-4-Phosphopantothenoyl)-L-cysteine + CMP + H+ + Diphosphate | cytosol | 6.3.2.5 | ERR2221171.contigs.RAST.CDS.290 | -